# Solute transport > carrier-mediated transport > MPC pyruvate carrier complex > component MPC2

Organism: Lotus japonicus
Source: MapMan bin assignment (MapMan store resource 543)

Genes assigned to this bin (1):
- lotjagi6g1v0287800

Identifier: 24.2.22.2
Parent bin: Solute transport > carrier-mediated transport > MPC pyruvate carrier complex
